# Peptidoglycan biosynthesis - Thiothrix litoralis
KEGG pathway tlo00550
Organism: Thiothrix litoralis (Prokaryotes > Bacteria > other Gammaproteobacteria > Thiothrix)
Projected from a reference pathway through KEGG orthologs, so not all of it need apply to this organism.
Only part of this genome's gene assignments is listed here.
Class: Metabolism > Glycan biosynthesis and metabolism

Peptidoglycan is a macromolecule made of long aminosugar strands cross-linked by short peptides. It forms the cell wall in bacteria surrounding the cytoplasmic membrane. The glycan strands are typically comprised of repeating N-acetylglucosamine (GlcNAc) and N-acetylmuramic acid (MurNAc) disaccharides. Each MurNAc is linked to a peptide of three to five amino acid residues. Disaccharide subunits are first assembled on the cytoplasmic side of the bacterial membrane on a polyisoprenoid anchor (lipid I and II). Polymerization of disaccharide subunits by transglycosylases and cross-linking of glycan strands by transpeptidases occur on the other side of the membrane. Bacterial cell wall biosynthesis inhibitors form a major class of antibiotics.

Reactions:
- UDP-N-acetyl-alpha-D-glucosamine => UDP-N-acetyl-3-(1-carboxyvinyl)-D-glucosamine. Phosphoenolpyruvate + UDP-N-acetyl-alpha-D-glucosamine <=> UDP-N-acetyl-3-(1-carboxyvinyl)-D-glucosamine + Orthophosphate (R00660, EC 2.5.1.7). Catalysed by UDP-N-acetylglucosamine 1-carboxyvinyltransferase: murA (J9253_05720).
- UDP-N-acetyl-3-(1-carboxyvinyl)-D-glucosamine => UDP-N-acetylmuramate. UDP-N-acetylmuramate + NAD+ <=> UDP-N-acetyl-3-(1-carboxyvinyl)-D-glucosamine + NADH + H+ (R03191, EC 1.3.1.98). Catalysed by UDP-N-acetylmuramate dehydrogenase: murB (J9253_10625).
- UDP-N-acetylmuramate => UDP-N-acetylmuramoyl-L-alanine. ATP + UDP-N-acetylmuramate + L-Alanine <=> ADP + Orthophosphate + UDP-N-acetylmuramoyl-L-alanine (R03193, EC 6.3.2.8). Catalysed by UDP-N-acetylmuramate--alanine ligase: murC (J9253_01725).
- UDP-N-acetylmuramoyl-L-alanine => UDP-N-acetylmuramoyl-L-alanyl-D-glutamate. ATP + UDP-N-acetylmuramoyl-L-alanine + D-Glutamate <=> ADP + Orthophosphate + UDP-N-acetylmuramoyl-L-alanyl-D-glutamate (R02783, EC 6.3.2.9). Catalysed by UDP-N-acetylmuramoylalanine--D-glutamate ligase: J9253_01710.
- UDP-N-acetylmuramoyl-L-alanyl-gamma-D-glutamyl-L-lysine + D-Alanyl-D-alanine => UDPMurNAc(oyl-L-Ala-D-gamma-Glu-L-Lys-D-Ala-D-Ala). ATP + UDP-N-acetylmuramoyl-L-alanyl-gamma-D-glutamyl-L-lysine + D-Alanyl-D-alanine <=> ADP + Orthophosphate + UDPMurNAc(oyl-L-Ala-D-gamma-Glu-L-Lys-D-Ala-D-Ala) (R04573, EC 6.3.2.10). Catalysed by UDP-N-acetylmuramoyl-tripeptide--D-alanyl-D-alanine ligase: J9253_01700.
- MurAc(oyl-L-Ala-D-gamma-Glu-L-Lys-D-Ala-D-Ala)-diphospho-undecaprenol => Undecaprenyl-diphospho-N-acetylmuramoyl-(N-acetylglucosamine)-L-alanyl-gamma-D-glutamyl-L-lysyl-D-alanyl-D-alanine. MurAc(oyl-L-Ala-D-gamma-Glu-L-Lys-D-Ala-D-Ala)-diphospho-undecaprenol + UDP-N-acetyl-alpha-D-glucosamine <=> Undecaprenyl-diphospho-N-acetylmuramoyl-(N-acetylglucosamine)-L-alanyl-gamma-D-glutamyl-L-lysyl-D-alanyl-D-alanine + UDP (R05662, EC 2.4.1.227). Catalysed by UDP-N-acetylglucosamine--N-acetylmuramyl-(pentapeptide) pyrophosphoryl-undecaprenol N-acetylglucosamine transferase: murG (J9253_01720).
- UDP-N-acetylmuramoyl-L-alanyl-D-glutamate => UDP-N-acetylmuramoyl-L-alanyl-gamma-D-glutamyl-meso-2,6-diaminopimelate. ATP + UDP-N-acetylmuramoyl-L-alanyl-D-glutamate + meso-2,6-Diaminoheptanedioate <=> ADP + Orthophosphate + UDP-N-acetylmuramoyl-L-alanyl-gamma-D-glutamyl-meso-2,6-diaminopimelate (R02788, EC 6.3.2.13). Catalysed by UDP-N-acetylmuramoyl-L-alanyl-D-glutamate--2,6-diaminopimelate ligase: J9253_01695.
- UDP-N-acetylmuramoyl-L-alanyl-gamma-D-glutamyl-meso-2,6-diaminopimelate + D-Alanyl-D-alanine => UDP-N-acetylmuramoyl-L-alanyl-D-glutamyl-6-carboxy-L-lysyl-D-alanyl-D-alanine. ATP + UDP-N-acetylmuramoyl-L-alanyl-gamma-D-glutamyl-meso-2,6-diaminopimelate + D-Alanyl-D-alanine <=> ADP + Orthophosphate + UDP-N-acetylmuramoyl-L-alanyl-D-glutamyl-6-carboxy-L-lysyl-D-alanyl-D-alanine (R04617, EC 6.3.2.10). Catalysed by UDP-N-acetylmuramoyl-tripeptide--D-alanyl-D-alanine ligase: J9253_01700.
- Undecaprenyl-diphospho-N-acetylmuramoyl-L-alanyl-D-glutamyl-meso-2,6-diaminopimeloyl-D-alanyl-D-alanine => Undecaprenyl-diphospho-N-acetylmuramoyl-(N-acetylglucosamine)-L-alanyl-D-glutamyl-meso-2,6-diaminopimeloyl-D-alanyl-D-alanine. Undecaprenyl-diphospho-N-acetylmuramoyl-L-alanyl-D-glutamyl-meso-2,6-diaminopimeloyl-D-alanyl-D-alanine + UDP-N-acetyl-alpha-D-glucosamine <=> Undecaprenyl-diphospho-N-acetylmuramoyl-(N-acetylglucosamine)-L-alanyl-D-glutamyl-meso-2,6-diaminopimeloyl-D-alanyl-D-alanine + UDP (R05032, EC 2.4.1.227). Catalysed by UDP-N-acetylglucosamine--N-acetylmuramyl-(pentapeptide) pyrophosphoryl-undecaprenol N-acetylglucosamine transferase: murG.
- UDP-N-acetyl-3-(1-carboxyvinyl)-D-glucosamine => UDP-N-acetylmuramate. UDP-N-acetylmuramate + NADP+ <=> UDP-N-acetyl-3-(1-carboxyvinyl)-D-glucosamine + NADPH + H+ (R03192, EC 1.3.1.98). Catalysed by UDP-N-acetylmuramate dehydrogenase: murB.
- D-Alanine <=> D-Alanyl-D-alanine. ATP + 2 D-Alanine <=> ADP + Orthophosphate + D-Alanyl-D-alanine (R01150, EC 6.3.2.4). Catalysed by D-alanine-D-alanine ligase: J9253_01730.
- trans,trans-Farnesyl diphosphate => di-trans,poly-cis-Undecaprenyl diphosphate. trans,trans-Farnesyl diphosphate + 8 Isopentenyl diphosphate <=> di-trans,poly-cis-Undecaprenyl diphosphate + 8 Diphosphate (R06447, EC 2.5.1.31). Catalysed by undecaprenyl diphosphate synthase: uppS (J9253_10495).
- di-trans,poly-cis-Undecaprenyl diphosphate => di-trans,poly-cis-Undecaprenyl phosphate. di-trans,poly-cis-Undecaprenyl diphosphate + H2O <=> di-trans,poly-cis-Undecaprenyl phosphate + Orthophosphate (R05627, EC 3.6.1.27). Catalysed by undecaprenyl-diphosphatase: J9253_18895; undecaprenyl-diphosphatase: J9253_08855.

Other genes on the map:
- J9253_01690: penicillin-binding protein 2 [K03587; EC 3.4.16.4]
- ftsW (J9253_01715): peptidoglycan glycosyltransferase [K03588; EC 2.4.99.28]
- mtgA (J9253_02690): peptidoglycan glycosyltransferase [K03814; EC 2.4.99.28]
- mrcB (J9253_11440): penicillin-binding protein 1B [K05365; EC 2.4.99.28, 3.4.16.4]
- pbpC (J9253_10115): penicillin-binding protein 1C [K05367; EC 2.4.99.28]
- mrdA (J9253_13230): penicillin-binding protein 2 [K05515; EC 3.4.16.4]
- rodA (J9253_13225): peptidoglycan glycosyltransferase [K05837; EC 2.4.99.28]
